Aminoacyl-tRNA biosynthesis - Dendroctonus ponderosae (mountain pine beetle)
KEGG pathway dpa00970
Organism: Dendroctonus ponderosae (mountain pine beetle) (Eukaryotes > Animals > Insects > Coleoptera)
The steps and any description are KEGG's general ones. This genome's genes are matched to them by orthology.
Class: Genetic Information Processing > Translation

Reactions
* L-Tyrosine => L-Tyrosyl-tRNA(Tyr). ATP + L-Tyrosine + tRNA(Tyr) <=> AMP + Diphosphate + L-Tyrosyl-tRNA(Tyr) (R02918, EC 6.1.1.1). Catalysed by tyrosyl-tRNA synthetase: 109537466, TyrRS-m (109537839).
* L-Alanine => L-Alanyl-tRNA. ATP + L-Alanine + tRNA(Ala) <=> AMP + Diphosphate + L-Alanyl-tRNA (R03038, EC 6.1.1.7). Catalysed by alanyl-tRNA synthetase: AlaRS-m (109533965), AlaRS (109537284).
* L-Arginine => L-Arginyl-tRNA(Arg). ATP + L-Arginine + tRNA(Arg) <=> AMP + Diphosphate + L-Arginyl-tRNA(Arg) (R03646, EC 6.1.1.19). Catalysed by arginyl-tRNA synthetase: ArgRS-m (109539344), ArgRS (109539800).
* L-Asparagine => L-Asparaginyl-tRNA(Asn). ATP + L-Asparagine + tRNA(Asn) <=> AMP + Diphosphate + L-Asparaginyl-tRNA(Asn) (R03648, EC 6.1.1.22). Catalysed by asparaginyl-tRNA synthetase: 109535850, AsnRS-m (109541303).
* L-Asparaginyl-tRNA(Asn) => L-Aspartyl-tRNA(Asn). L-Asparaginyl-tRNA(Asn) + L-Glutamate + Orthophosphate + ADP <=> L-Aspartyl-tRNA(Asn) + L-Glutamine + ATP + H2O (R04212, EC 6.3.5.6). Catalysed by aspartyl-tRNA(Asn)/glutamyl-tRNA(Gln) amidotransferase subunit A: GatA (109533233); aspartyl-tRNA(Asn)/glutamyl-tRNA(Gln) amidotransferase subunit B: GatB (109541712).
* L-Cysteine => L-Cysteinyl-tRNA(Cys). ATP + L-Cysteine + tRNA(Cys) <=> AMP + Diphosphate + L-Cysteinyl-tRNA(Cys) (R03650, EC 6.1.1.16). Catalysed by cysteinyl-tRNA synthetase: CysRS (109537632), CysRS-m (109543910).
* L-Glutamine => Glutaminyl-tRNA. ATP + L-Glutamine + tRNA(Gln) <=> AMP + Diphosphate + Glutaminyl-tRNA (R03652, EC 6.1.1.18). Catalysed by glutaminyl-tRNA synthetase: 109538082.
* Glutaminyl-tRNA => L-Glutamyl-tRNA(Gln). Glutaminyl-tRNA + L-Glutamate + Orthophosphate + ADP <=> L-Glutamyl-tRNA(Gln) + L-Glutamine + ATP + H2O (R03905, EC 6.3.5.7). Catalysed by aspartyl-tRNA(Asn)/glutamyl-tRNA(Gln) amidotransferase subunit A: GatA; aspartyl-tRNA(Asn)/glutamyl-tRNA(Gln) amidotransferase subunit B: GatB.
* Glycine => Glycyl-tRNA(Gly). ATP + Glycine + tRNA(Gly) <=> AMP + Diphosphate + Glycyl-tRNA(Gly) (R03654, EC 6.1.1.14). Catalysed by glycyl-tRNA synthetase: 109537451.
* L-Histidine => L-Histidyl-tRNA(His). ATP + L-Histidine + tRNA(His) <=> AMP + Diphosphate + L-Histidyl-tRNA(His) (R03655, EC 6.1.1.21). Catalysed by histidyl-tRNA synthetase: 109534958.
* L-Isoleucine => L-Isoleucyl-tRNA(Ile). ATP + L-Isoleucine + tRNA(Ile) <=> AMP + Diphosphate + L-Isoleucyl-tRNA(Ile) (R03656, EC 6.1.1.5). Catalysed by isoleucyl-tRNA synthetase: IleRS (109537962), IleRS-m (109540268).
* L-Leucine => L-Leucyl-tRNA. ATP + L-Leucine + tRNA(Leu) <=> AMP + Diphosphate + L-Leucyl-tRNA (R03657, EC 6.1.1.4). Catalysed by leucyl-tRNA synthetase: LeuRS (109532709), LeuRS-m (109543300).
* L-Lysine => L-Lysyl-tRNA. ATP + L-Lysine + tRNA(Lys) <=> AMP + Diphosphate + L-Lysyl-tRNA (R03658, EC 6.1.1.6). Catalysed by lysyl-tRNA synthetase, class II: 109535047.
* L-Methionine => L-Methionyl-tRNA. ATP + L-Methionine + tRNA(Met) <=> AMP + Diphosphate + L-Methionyl-tRNA (R03659, EC 6.1.1.10). Catalysed by methionyl-tRNA synthetase: MetRS-m (109535228), MetRS (109540491).
* L-Methionyl-tRNA + 10-Formyltetrahydrofolate <=> Tetrahydrofolate + N-Formylmethionyl-tRNA (R03940, EC 2.1.2.9). Catalysed by methionyl-tRNA formyltransferase: 109541502.
* L-Phenylalanine => L-Phenylalanyl-tRNA(Phe). ATP + L-Phenylalanine + tRNA(Phe) <=> AMP + Diphosphate + L-Phenylalanyl-tRNA(Phe) (R03660, EC 6.1.1.20). Catalysed by phenylalanyl-tRNA synthetase alpha chain: alpha-PheRS (109539815), PheRS-m (109545128); phenylalanyl-tRNA synthetase beta chain: beta-PheRS (109539744).
* L-Proline => L-Prolyl-tRNA(Pro). ATP + L-Proline + tRNA(Pro) <=> AMP + Diphosphate + L-Prolyl-tRNA(Pro) (R03661, EC 6.1.1.15). Catalysed by prolyl-tRNA synthetase: 109546163; bifunctional glutamyl/prolyl-tRNA synthetase: 109537211.
* L-Serine => L-Seryl-tRNA(Ser). ATP + L-Serine + tRNA(Ser) <=> AMP + Diphosphate + L-Seryl-tRNA(Ser) (R03662, EC 6.1.1.11). Catalysed by seryl-tRNA synthetase: 109534141, SerRS-m (109535459).
* L-Threonine => L-Threonyl-tRNA(Thr). ATP + L-Threonine + tRNA(Thr) <=> AMP + Diphosphate + L-Threonyl-tRNA(Thr) (R03663, EC 6.1.1.3). Catalysed by threonyl-tRNA synthetase: 109540652.
* L-Tryptophan => L-Tryptophanyl-tRNA(Trp). ATP + L-Tryptophan + tRNA(Trp) <=> AMP + Diphosphate + L-Tryptophanyl-tRNA(Trp) (R03664, EC 6.1.1.2). Catalysed by tryptophanyl-tRNA synthetase: TrpRS-m (109534005), 109544973.
* L-Valine => L-Valyl-tRNA(Val). ATP + L-Valine + tRNA(Val) <=> AMP + Diphosphate + L-Valyl-tRNA(Val) (R03665, EC 6.1.1.9). Catalysed by valyl-tRNA synthetase: COX6B (109541786), 109544825.
* L-Aspartate => L-Aspartyl-tRNA(Asp). tRNA(Asp) + L-Aspartate + ATP <=> L-Aspartyl-tRNA(Asp) + Diphosphate + AMP (R05577, EC 6.1.1.12). Catalysed by aspartyl-tRNA synthetase: AspRS-m (109533761); aspartyl-tRNA synthetase: 109539472.
* L-Glutamate => L-Glutamyl-tRNA(Glu). tRNA(Glu) + L-Glutamate + ATP <=> L-Glutamyl-tRNA(Glu) + Diphosphate + AMP (R05578, EC 6.1.1.17). Catalysed by glutamyl-tRNA synthetase: GluRS-m (109537485); bifunctional glutamyl/prolyl-tRNA synthetase: 109537211.
* L-Serine => L-Seryl-tRNA(Sec). ATP + L-Serine + tRNA(Sec) <=> AMP + Diphosphate + L-Seryl-tRNA(Sec) (R08218, EC 6.1.1.11). Catalysed by seryl-tRNA synthetase: 109534141, SerRS-m.
